EMBL GEMs Planktothrix serta PCC 8927: Transport, Inner Membrane
Organism: Planktothrix serta PCC 8927
91 reactions and 36 genes.
The model file names no subsystems; reactions are grouped by the subsystem or pathway that their identifiers have in BiGG, VMH, KEGG or MetaCyc, so a group may be only a fragment of its pathway.

reaction | equation | compartment | EC | gene rule | PMID
12DGR140tipp: 1,2 diacylglycerol transport via flipping (periplasm to cytoplasm, n-C14:0) | 1,2-Diacyl-sn-glycerol (ditetradecanoyl, n-C14:0) [periplasm] => 1,2-Diacyl-sn-glycerol (ditetradecanoyl, n-C14:0) [cytosol] | several | - | - | -
12DGR161tipp: 1,2 diacylglycerol transport via flipping (periplasm to cytoplasm, n-C16:1) | 1,2-Diacyl-sn-glycerol (dihexadec-9-enoyl, n-C16:1) [periplasm] => 1,2-Diacyl-sn-glycerol (dihexadec-9-enoyl, n-C16:1) [cytosol] | several | - | - | -
12DGR180tipp: 1,2 diacylglycerol transport via flipping (periplasm to cytoplasm, n-C18:0) | 1,2-Diacyl-sn-glycerol (dioctadecanoyl, n-C18:0) [periplasm] => 1,2-Diacyl-sn-glycerol (dioctadecanoyl, n-C18:0) [cytosol] | several | - | - | -
12DGR181tipp: 1,2 diacylglycerol transport via flipping (periplasm to cytoplasm, n-C18:1) | 1,2-Diacyl-sn-glycerol (dioctadec-11-enoyl, n-C18:1) [periplasm] => 1,2-Diacyl-sn-glycerol (dioctadec-11-enoyl, n-C18:1) [cytosol] | several | - | - | -
2AGPA181tipp: 2-Acyl-sn-glycero-3-phosphatidate (n-C18:1) transporter via facilitated diffusion (periplasm) | 2-octadec-11-enoyl-sn-glycerol 3-phosphate [periplasm] => 2-octadec-11-enoyl-sn-glycerol 3-phosphate [cytosol] | several | - | - | -
2AGPE120tipp: 2-Acyl-sn-glycero-3-phosphoethanolamine (n-C12:0) transporter via facilitated diffusion (periplasm) | 2-Acyl-sn-glycero-3-phosphoethanolamine (n-C12:0) [periplasm] => 2-Acyl-sn-glycero-3-phosphoethanolamine (n-C12:0) [cytosol] | several | - | - | -
2AGPE140tipp: 2-Acyl-sn-glycero-3-phosphoethanolamine (n-C14:0) transporter via facilitated diffusion (periplasm) | 2-Acyl-sn-glycero-3-phosphoethanolamine (n-C14:0) [periplasm] => 2-Acyl-sn-glycero-3-phosphoethanolamine (n-C14:0) [cytosol] | several | - | - | -
2AGPE160tipp: 2-Acyl-sn-glycero-3-phosphoethanolamine (n-C16:0) transporter via facilitated diffusion (periplasm) | 2-Acyl-sn-glycero-3-phosphoethanolamine (n-C16:0) [periplasm] => 2-Acyl-sn-glycero-3-phosphoethanolamine (n-C16:0) [cytosol] | several | - | - | -
2AGPE161tipp: 2-Acyl-sn-glycero-3-phosphoethanolamine (n-C16:1) transporter via facilitated diffusion (periplasm) | 2-Acyl-sn-glycero-3-phosphoethanolamine (n-C16:1) [periplasm] => 2-Acyl-sn-glycero-3-phosphoethanolamine (n-C16:1) [cytosol] | several | - | - | -
2AGPE180tipp: 2-Acyl-sn-glycero-3-phosphoethanolamine (n-C18:0) transporter via facilitated diffusion (periplasm) | 2-Acyl-sn-glycero-3-phosphoethanolamine (n-C18:0) [periplasm] => 2-Acyl-sn-glycero-3-phosphoethanolamine (n-C18:0) [cytosol] | several | - | - | -
2AGPE181tipp: 2-Acyl-sn-glycero-3-phosphoethanolamine (n-C18:1) transporter via facilitated diffusion (periplasm) | 2-Acyl-sn-glycero-3-phosphoethanolamine (n-C18:1) [periplasm] => 2-Acyl-sn-glycero-3-phosphoethanolamine (n-C18:1) [cytosol] | several | - | - | -
2AGPG141tipp: 2-Acyl-sn-glycero-3-phosphoglycerol (n-C14:1) transporter via facilitated diffusion (periplasm) | 2-Acyl-sn-glycero-3-phosphoglycerol (n-C14:1) [periplasm] => 2-Acyl-sn-glycero-3-phosphoglycerol (n-C14:1) [cytosol] | several | - | - | -
2AGPG160tipp: 2-Acyl-sn-glycero-3-phosphoglycerol (n-C16:0) transporter via facilitated diffusion (periplasm) | 2-Acyl-sn-glycero-3-phosphoglycerol (n-C16:0) [periplasm] => 2-Acyl-sn-glycero-3-phosphoglycerol (n-C16:0) [cytosol] | several | - | - | -
3MBt2pp: H+/Isovalerate symport (periplasm) | H+ [periplasm] + 3-Methylbutanoic acid [periplasm] => H+ [cytosol] + 3-Methylbutanoic acid [cytosol] | several | - | WP_083621859.1 | -
3MBt4pp: Na+/Isovalerate symport (periplasm) | Sodium [periplasm] + 3-Methylbutanoic acid [periplasm] => Sodium [cytosol] + 3-Methylbutanoic acid [cytosol] | several | - | WP_083621859.1 | -
3OXOADPt_pp: 3OXOADPt LPAREN pp RPAREN | H+ [periplasm] + 3-Oxoadipate [periplasm] <=> H+ [cytosol] + 3-Oxoadipate [cytosol] | several | - | - | -
ACt2rpp: Acetate reversible transport via proton symport (periplasm) | Acetate [periplasm] + H+ [periplasm] <=> Acetate [cytosol] + H+ [cytosol] | several | - | WP_083621859.1 | -
ACt4pp: Na+/Acetate symport (periplasm) | Acetate [periplasm] + Sodium [periplasm] <=> Acetate [cytosol] + Sodium [cytosol] | several | - | WP_083621859.1 or WP_083626697.1 | -
ALAALAabcpp: D-alanyl-D-alanine (DalaDala) transport via ABC system (periplasm) | ATP [cytosol] + H2O [cytosol] + D-Alanyl-D-alanine [periplasm] => ADP [cytosol] + D-Alanyl-D-alanine [cytosol] + H+ [cytosol] + Phosphate [cytosol] | several | - | - | -
ARGabcpp: L-arginine transport via ABC system (periplasm) | ATP [cytosol] + H2O [cytosol] + L-Arginine [periplasm] => ADP [cytosol] + L-Arginine [cytosol] + H+ [cytosol] + Phosphate [cytosol] | several | 3.6.3.21 | WP_083617902.1 and WP_083618890.1 and WP_083618891.1 and WP_083618893.1 | -
ASPabcpp: L-aspartate transport via ABC system (periplasm) | ATP [cytosol] + H2O [cytosol] + L-Aspartate [periplasm] => ADP [cytosol] + L-Aspartate [cytosol] + H+ [cytosol] + Phosphate [cytosol] | several | 3.6.3.21 | WP_083617902.1 and WP_083618890.1 and WP_083618891.1 and WP_083618893.1 | -
ASPt2pp: L-aspartate transport in via proton symport (periplasm) | L-Aspartate [periplasm] + H+ [periplasm] => L-Aspartate [cytosol] + H+ [cytosol] | several | - | WP_083619902.1 | -
BCT1_syn: Bicarbonate transport via ABC system (periplasm) | ATP [cytosol] + H2O [cytosol] + Bicarbonate [periplasm] => ADP [cytosol] + H+ [cytosol] + Bicarbonate [cytosol] + Phosphate [cytosol] | several | - | WP_083616795.1 and WP_083616797.1 and WP_083622624.1 and WP_083622626.1 | -
BUTt2rpp: Butyrate transport via proton symport, reversible (periplasm) | Butyrate (n-C4:0) [periplasm] + H+ [periplasm] <=> Butyrate (n-C4:0) [cytosol] + H+ [cytosol] | several | - | WP_083621859.1 | -
BUTt4pp: Butyrate transport via sodium symport (periplasm) | Butyrate (n-C4:0) [periplasm] + Sodium [periplasm] => Butyrate (n-C4:0) [cytosol] + Sodium [cytosol] | several | - | WP_083621859.1 | -
CELBpts: Cellobiose transport via PEPPyr PTS | Phosphoenolpyruvate [cytosol] + Cellobiose [extracellular space] => Pyruvate [cytosol] + 6pgg c [cytosol] | several | - | - | -
PYRt2rpp: Pyruvate reversible transport via proton symport (periplasm) | H+ [periplasm] + Pyruvate [periplasm] <=> H+ [cytosol] + Pyruvate [cytosol] | several | - | WP_083621859.1 | -
CGLYabcpp: L-Cysteinylglycine (Cys-Gly) transport via ABC system (periplasm) | ATP [cytosol] + H2O [cytosol] + Cys-Gly [periplasm] => ADP [cytosol] + Cys-Gly [cytosol] + H+ [cytosol] + Phosphate [cytosol] | several | - | - | -
CO2tpp: CO2 transporter via diffusion (periplasm) | CO2 [periplasm] <=> CO2 [cytosol] | several | - | none (spontaneous) | -
CUabcpp: Copper transport via ABC system (periplasm) | ATP [cytosol] + H2O [cytosol] + Cu2+ [periplasm] => ADP [cytosol] + Cu2+ [cytosol] + H+ [cytosol] + Phosphate [cytosol] | several | 3.6.3.4 | WP_083620335.1 | -
DALAt2pp: D-alanine transport in via proton symport (periplasm) | D-Alanine [periplasm] + H+ [periplasm] => D-Alanine [cytosol] + H+ [cytosol] | several | - | - | -
ETOHtrpp: Ethanol reversible transport via diffusion (periplasm) | Ethanol [periplasm] <=> Ethanol [cytosol] | several | - | none (spontaneous) | -
FACOAL40It2pp: Fatty-acid--CoA ligase (isobutanoate transport via vectoral Co-A coupling) | ATP [cytosol] + Coenzyme A [cytosol] + H+ [periplasm] + Isobutyrate [periplasm] => AMP [cytosol] + H+ [cytosol] + Diphosphate [cytosol] + Isobutyryl-CoA [cytosol] | several | - | - | -
FEENTERtpp: Enterochelin transport (secretion) | Enterochelin [cytosol] + H+ [periplasm] => H+ [cytosol] + Enterochelin [periplasm] | several | - | - | -
GLCt2pp: D-glucose transport in via proton symport (periplasm) | D-Glucose [periplasm] + H+ [periplasm] => D-Glucose [cytosol] + H+ [cytosol] | several | - | WP_083617867.1 | -
GLCURt2rpp: D-glucuronate transport via proton symport, reversible (periplasm) | D-Glucuronate [periplasm] + H+ [periplasm] <=> D-Glucuronate [cytosol] + H+ [cytosol] | several | - | - | -
GLUabcpp: L-glutamate transport via ABC system (periplasm) | ATP [cytosol] + H2O [cytosol] + L-Glutamate [periplasm] => ADP [cytosol] + L-Glutamate [cytosol] + H+ [cytosol] + Phosphate [cytosol] | several | 3.6.3.21 | WP_083617902.1 and WP_083618890.1 and WP_083618891.1 and WP_083618893.1 | -
GLUt2rpp: L-glutamate transport via proton symport, reversible (periplasm) | L-Glutamate [periplasm] + H+ [periplasm] <=> L-Glutamate [cytosol] + H+ [cytosol] | several | - | WP_083619902.1 | -
GLUt4pp: Na+/glutamate symport (periplasm) | L-Glutamate [periplasm] + Sodium [periplasm] => L-Glutamate [cytosol] + Sodium [cytosol] | several | - | WP_083621864.1 | -
GLYCLTt2rpp: Glycolate transport via proton symport, reversible (periplasm) | Glycolate [periplasm] + H+ [periplasm] <=> Glycolate [cytosol] + H+ [cytosol] | several | - | - | -
GLYCLTt4pp: Glycolate transport via sodium symport (periplasm) | Glycolate [periplasm] + Sodium [periplasm] => Glycolate [cytosol] + Sodium [cytosol] | several | - | WP_083626697.1 | -
GLYCtpp: Glycerol transport via channel (periplasm) | Glycerol [cytosol] <=> Glycerol [periplasm] | several | - | none (spontaneous) | -
GTHRDabcpp: Reduced glutathione via ABC system (periplasm) | ATP [cytosol] + H2O [cytosol] + Reduced glutathione [periplasm] => ADP [cytosol] + Reduced glutathione [cytosol] + H+ [cytosol] + Phosphate [cytosol] | several | - | WP_083618055.1 and WP_083622320.1 and WP_083622327.1 and WP_083622329.1 | -
H2CO3_NAt_syn: Bicarbonate transport (Na/HCO3 cotransport periplasme) | Sodium [periplasm] + Bicarbonate [periplasm] => Bicarbonate [cytosol] + Sodium [cytosol] | several | - | WP_083622634.1 or WP_083622972.1 | -
H2Otpp: H2O transport via diffusion (periplasm) | H2O [periplasm] <=> H2O [cytosol] | several | - | WP_083624093.1 (can also be spontaneous) | -
H2St1pp: H2s transport (periplasm) | Hydrogen sulfide [cytosol] => Hydrogen sulfide [periplasm] | several | - | none (spontaneous) | -
HEXt2rpp: Hexanoate transport via proton symport, reversible (periplasm) | H+ [periplasm] + Hexanoate (n-C6:0) [periplasm] <=> H+ [cytosol] + Hexanoate (n-C6:0) [cytosol] | several | - | - | -
HISabcpp: L-histidine transport via ABC system (periplasm) | ATP [cytosol] + H2O [cytosol] + L-Histidine [periplasm] => ADP [cytosol] + H+ [cytosol] + L-Histidine [cytosol] + Phosphate [cytosol] | several | 3.6.3.21 | WP_083617902.1 and WP_083618890.1 and WP_083618891.1 and WP_083618893.1 | -
ILEabcpp: L-isoleucine transport via ABC system (periplasm) | ATP [cytosol] + H2O [cytosol] + L-Isoleucine [periplasm] => ADP [cytosol] + H+ [cytosol] + L-Isoleucine [cytosol] + Phosphate [cytosol] | several | - | (WP_083617902.1 and WP_083618890.1 and WP_083618891.1 and WP_083618893.1) or (WP_083617177.1 and WP_083617179.1 and WP_083617181.1 and WP_083621124.1 and WP_083625841.1) | -
LEUabcpp: L-leucine transport via ABC system (periplasm) | ATP [cytosol] + H2O [cytosol] + L-Leucine [periplasm] => ADP [cytosol] + H+ [cytosol] + L-Leucine [cytosol] + Phosphate [cytosol] | several | - | (WP_083617902.1 and WP_083618890.1 and WP_083618891.1 and WP_083618893.1) or (WP_083617177.1 and WP_083617179.1 and WP_083617181.1 and WP_083621124.1 and WP_083625841.1) | -
MELIBt2pp: Melibiose transport in via symport (periplasm) | H+ [periplasm] + Melibiose [periplasm] => H+ [cytosol] + Melibiose [cytosol] | several | - | WP_083621295.1 | -
MEOHtrpp: Methanol reversible transport via diffusion (periplasm) | Methanol [periplasm] <=> Methanol [cytosol] | several | - | none (spontaneous) | -
METabcpp: L-methionine transport via ABC system (periplasm) | ATP [cytosol] + H2O [cytosol] + L-Methionine [periplasm] => ADP [cytosol] + H+ [cytosol] + L-Methionine [cytosol] + Phosphate [cytosol] | several | - | WP_083617902.1 and WP_083618890.1 and WP_083618891.1 and WP_083618893.1 | -
MNt2pp: Manganese (Mn+2) transport in via proton symport (periplasm) | H+ [periplasm] + Mn2+ [periplasm] => H+ [cytosol] + Mn2+ [cytosol] | several | - | - | -
NH4t4pp: Ammonium transport out via K+ antiport (periplasm) | Potassium [cytosol] + Ammonium [periplasm] => Ammonium [cytosol] + Potassium [periplasm] | several | - | WP_083622774.1 | -
NO3abcpp: Nitrate transport via ABC system (periplasm) | ATP [cytosol] + H2O [cytosol] + Nitrate [periplasm] => ADP [cytosol] + H+ [cytosol] + Nitrate [cytosol] + Phosphate [cytosol] | several | 3.6.3.26 | WP_083616791.1 and WP_083616795.1 and WP_083616797.1 | -
OXFOt4pp: Oxalate:Formate antiporter (periplasm) | Formate [cytosol] + Oxalate [periplasm] <=> Oxalate [cytosol] + Formate [periplasm] | several | - | - | -
PA140abcpp: Phosphatidate transport via ABC system (n-C14:0, periplasm) | ATP [cytosol] + H2O [cytosol] + 1,2-ditetradecanoyl-sn-glycerol 3-phosphate [cytosol] => ADP [cytosol] + H+ [cytosol] + Phosphate [cytosol] + 1,2-ditetradecanoyl-sn-glycerol 3-phosphate [periplasm] | several | - | WP_083622426.1 or WP_083626978.1 | -
PA161abcpp: Phosphatidate transport via ABC system (n-C16:1, periplasm) | ATP [cytosol] + H2O [cytosol] + 1,2-dihexadec-9-enoyl-sn-glycerol 3-phosphate [cytosol] => ADP [cytosol] + H+ [cytosol] + Phosphate [cytosol] + 1,2-dihexadec-9-enoyl-sn-glycerol 3-phosphate [periplasm] | several | - | WP_083622426.1 or WP_083626978.1 | -
PA180abcpp: Phosphatidate transport via ABC system (n-C18:0, periplasm) | ATP [cytosol] + H2O [cytosol] + 1,2-dioctadecanoyl-sn-glycerol 3-phosphate [cytosol] => ADP [cytosol] + H+ [cytosol] + Phosphate [cytosol] + 1,2-dioctadecanoyl-sn-glycerol 3-phosphate [periplasm] | several | - | WP_083622426.1 or WP_083626978.1 | -
PA181abcpp: Phosphatidate transport via ABC system (n-C18:1, periplasm) | ATP [cytosol] + H2O [cytosol] + 1,2-dioctadec-11-enoyl-sn-glycerol 3-phosphate [cytosol] => ADP [cytosol] + H+ [cytosol] + Phosphate [cytosol] + 1,2-dioctadec-11-enoyl-sn-glycerol 3-phosphate [periplasm] | several | - | WP_083622426.1 or WP_083626978.1 | -
PACt3: Phenylacetic acid transport via sodium symport MSF | Sodium [periplasm] + Phenylacetic acid [periplasm] <=> Sodium [cytosol] + Phenylacetic acid [cytosol] | several | - | WP_083626697.1 | -
PE120abcpp: Phosphatidylethanolamine transport via ABC system (n-C12:0, periplasm) | ATP [cytosol] + H2O [cytosol] + Phosphatidylethanolamine (didodecanoyl, n-C12:0) [cytosol] => ADP [cytosol] + H+ [cytosol] + Phosphate [cytosol] + Phosphatidylethanolamine (didodecanoyl, n-C12:0) [periplasm] | several | - | WP_083622426.1 or WP_083626978.1 | -
PE140abcpp: Phosphatidylethanolamine transport via ABC system (n-C14:0, periplasm) | ATP [cytosol] + H2O [cytosol] + Phosphatidylethanolamine (ditetradecanoyl, n-C14:0) [cytosol] => ADP [cytosol] + H+ [cytosol] + Phosphate [cytosol] + Phosphatidylethanolamine (ditetradecanoyl, n-C14:0) [periplasm] | several | - | WP_083622426.1 or WP_083626978.1 | -
PE160abcpp: Phosphatidylethanolamine transport via ABC system (n-C16:0, periplasm) | ATP [cytosol] + H2O [cytosol] + Phosphatidylethanolamine (dihexadecanoyl, n-C16:0) [cytosol] => ADP [cytosol] + H+ [cytosol] + Phosphate [cytosol] + Phosphatidylethanolamine (dihexadecanoyl, n-C16:0) [periplasm] | several | - | WP_083622426.1 or WP_083626978.1 | -
PE161abcpp: Phosphatidylethanolamine transport via ABC system (n-C16:1, periplasm) | ATP [cytosol] + H2O [cytosol] + Phosphatidylethanolamine (dihexadec-9enoyl, n-C16:1) [cytosol] => ADP [cytosol] + H+ [cytosol] + Phosphate [cytosol] + Phosphatidylethanolamine (dihexadec-9enoyl, n-C16:1) [periplasm] | several | - | WP_083622426.1 or WP_083626978.1 | -
PE180abcpp: Phosphatidylethanolamine transport via ABC system (n-C18:0, periplasm) | ATP [cytosol] + H2O [cytosol] + Phosphatidylethanolamine (dioctadecanoyl, n-C18:0) [cytosol] => ADP [cytosol] + H+ [cytosol] + Phosphate [cytosol] + Phosphatidylethanolamine (dioctadecanoyl, n-C18:0) [periplasm] | several | - | WP_083622426.1 or WP_083626978.1 | -
PE181abcpp: Phosphatidylethanolamine transport via ABC system (n-C18:1, periplasm) | ATP [cytosol] + H2O [cytosol] + Phosphatidylethanolamine (dioctadec-11-enoyl, n-C18:1) [cytosol] => ADP [cytosol] + H+ [cytosol] + Phosphate [cytosol] + Phosphatidylethanolamine (dioctadec-11-enoyl, n-C18:1) [periplasm] | several | - | WP_083622426.1 or WP_083626978.1 | -
PG141abcpp: Phosphatidylglycerol transport via ABC system (n-C14:1, periplasm) | ATP [cytosol] + H2O [cytosol] + Phosphatidylglycerol (ditetradec-7-enoyl, n-C14:1) [cytosol] => ADP [cytosol] + H+ [cytosol] + Phosphate [cytosol] + Phosphatidylglycerol (ditetradec-7-enoyl, n-C14:1) [periplasm] | several | - | WP_083622426.1 or WP_083626978.1 | -
PG160abcpp: Phosphatidylglycerol transport via ABC system (n-C16:0, periplasm) | ATP [cytosol] + H2O [cytosol] + Phosphatidylglycerol (dihexadecanoyl, n-C16:0) [cytosol] => ADP [cytosol] + H+ [cytosol] + Phosphate [cytosol] + Phosphatidylglycerol (dihexadecanoyl, n-C16:0) [periplasm] | several | - | WP_083622426.1 or WP_083626978.1 | -
PG161abcpp: Phosphatidylglycerol transport via ABC system (n-C16:1, periplasm) | ATP [cytosol] + H2O [cytosol] + Phosphatidylglycerol (dihexadec-9-enoyl, n-C16:1) [cytosol] => ADP [cytosol] + H+ [cytosol] + Phosphate [cytosol] + Phosphatidylglycerol (dihexadec-9-enoyl, n-C16:1) [periplasm] | several | - | WP_083622426.1 or WP_083626978.1 | -
PG180abcpp: Phosphatidylglycerol transport via ABC system (n-C18:0, periplasm) | ATP [cytosol] + H2O [cytosol] + Phosphatidylglycerol (dioctadecanoyl, n-C18:0) [cytosol] => ADP [cytosol] + H+ [cytosol] + Phosphate [cytosol] + Phosphatidylglycerol (dioctadecanoyl, n-C18:0) [periplasm] | several | - | WP_083622426.1 or WP_083626978.1 | -
PG181abcpp: Phosphatidylglycerol transport via ABC system (n-C18:1, periplasm) | ATP [cytosol] + H2O [cytosol] + Phosphatidylglycerol (dioctadec-11-enoyl, n-C18:1) [cytosol] => ADP [cytosol] + H+ [cytosol] + Phosphate [cytosol] + Phosphatidylglycerol (dioctadec-11-enoyl, n-C18:1) [periplasm] | several | - | WP_083622426.1 or WP_083626978.1 | -
PGP160abcpp: Phosphatidylglycerophosphate transport via ABC system (n-C16:0, periplasm) | ATP [cytosol] + H2O [cytosol] + Phosphatidylglycerophosphate (dihexadecanoyl, n-C16:0) [cytosol] => ADP [cytosol] + H+ [cytosol] + Phosphate [cytosol] + Phosphatidylglycerophosphate (dihexadecanoyl, n-C16:0) [periplasm] | several | - | WP_083622426.1 or WP_083626978.1 | -
PGP161abcpp: Phosphatidylglycerophosphate transport via ABC system (n-C16:1, periplasm) | ATP [cytosol] + H2O [cytosol] + Phosphatidylglycerophosphate (dihexadec-9-enoyl, n-C16:1) [cytosol] => ADP [cytosol] + H+ [cytosol] + Phosphate [cytosol] + Phosphatidylglycerophosphate (dihexadec-9-enoyl, n-C16:1) [periplasm] | several | - | WP_083622426.1 or WP_083626978.1 | -
PGP180abcpp: Phosphatidylglycerophosphate transport via ABC system (n-C18:0, periplasm) | ATP [cytosol] + H2O [cytosol] + Phosphatidylglycerophosphate (dioctadecanoyl, n-C18:0) [cytosol] => ADP [cytosol] + H+ [cytosol] + Phosphate [cytosol] + Phosphatidylglycerophosphate (dioctadecanoyl, n-C18:0) [periplasm] | several | - | WP_083622426.1 or WP_083626978.1 | -
PGP181abcpp: Phosphatidylglycerophosphate transport via ABC system (n-C18:1, periplasm) | ATP [cytosol] + H2O [cytosol] + Phosphatidylglycerophosphate (dioctadec-11-enoyl, n-C18:1) [cytosol] => ADP [cytosol] + H+ [cytosol] + Phosphate [cytosol] + Phosphatidylglycerophosphate (dioctadec-11-enoyl, n-C18:1) [periplasm] | several | - | WP_083622426.1 or WP_083626978.1 | -
PPAt2pp: H+/Propionate symporter (periplasm) | H+ [periplasm] + Propionate (n-C3:0) [periplasm] => H+ [cytosol] + Propionate (n-C3:0) [cytosol] | several | - | WP_083621859.1 | -
PPAt4pp: Na+/Propionate symporter (periplasm) | Sodium [periplasm] + Propionate (n-C3:0) [periplasm] => Sodium [cytosol] + Propionate (n-C3:0) [cytosol] | several | - | WP_083621859.1 | -
PROabcpp: L-proline transport via ABC system (periplasm) | ATP [cytosol] + H2O [cytosol] + L-Proline [periplasm] => ADP [cytosol] + H+ [cytosol] + Phosphate [cytosol] + L-Proline [cytosol] | several | - | WP_083617902.1 and WP_083618890.1 and WP_083618891.1 and WP_083618893.1 | -
PTRCabcpp: Putrescine transport via ABC system (periplasm) | ATP [cytosol] + H2O [cytosol] + Putrescine [periplasm] => ADP [cytosol] + H+ [cytosol] + Phosphate [cytosol] + Putrescine [cytosol] | several | 3.6.3.31 | WP_083618837.1 | -
PYRt4pp: Pyruvate transport via sodium symport | Sodium [periplasm] + Pyruvate [periplasm] => Sodium [cytosol] + Pyruvate [cytosol] | several | - | WP_083621859.1 | -
TAURabcpp: Taurine transport via ABC system (periplasm) | ATP [cytosol] + H2O [cytosol] + Taurine [periplasm] => ADP [cytosol] + H+ [cytosol] + Phosphate [cytosol] + Taurine [cytosol] | several | 3.6.3.36 | - | -
THRabcpp: L-threonine transport via ABC system (periplasm) | ATP [cytosol] + H2O [cytosol] + L-Threonine [periplasm] => ADP [cytosol] + H+ [cytosol] + Phosphate [cytosol] + L-Threonine [cytosol] | several | - | WP_083617177.1 and WP_083617179.1 and WP_083617181.1 and WP_083621124.1 and WP_083625841.1 | -
THRt2rpp: L-threonine reversible transport via proton symport (periplasm) | H+ [periplasm] + L-Threonine [periplasm] <=> H+ [cytosol] + L-Threonine [cytosol] | several | - | - | -
UHBZ1t_pp: UHBZ1t LPAREN pp RPAREN | H+ [periplasm] + 4-Hydroxybenzoate [periplasm] <=> 4-Hydroxybenzoate [cytosol] + H+ [cytosol] | several | - | - | -
VALabcpp: L-valine transport via ABC system (periplasm) | ATP [cytosol] + H2O [cytosol] + L-Valine [periplasm] => ADP [cytosol] + H+ [cytosol] + Phosphate [cytosol] + L-Valine [cytosol] | several | - | (WP_083617902.1 and WP_083618890.1 and WP_083618891.1 and WP_083618893.1) or (WP_083617177.1 and WP_083617179.1 and WP_083617181.1 and WP_083621124.1 and WP_083625841.1) | -
INDOLEt2pp: Indole transport via proton symport, irreversible (periplasm) | H+ [cytosol] + Indole [cytosol] => H+ [periplasm] + Indole [periplasm] | several | - | WP_083621311.1 or (WP_083618504.1 and WP_083621311.1) or (WP_083618577.1 and WP_083621311.1) | -
INDOLEt2rpp: Indole transport via proton symport, reversible (periplasm) | H+ [periplasm] + Indole [periplasm] <=> H+ [cytosol] + Indole [cytosol] | several | - | - | -
LCTSt3ipp: Lactose transport via proton aniport (periplasm) | Lactose [cytosol] + H+ [periplasm] => H+ [cytosol] + Lactose [periplasm] | several | - | WP_083621783.1 | -
LCTStpp: Lactose transport via proton symport (periplasm) | H+ [periplasm] + Lactose [periplasm] <=> H+ [cytosol] + Lactose [cytosol] | several | - | - | -

Genes: WP_083621859.1, WP_083626697.1, WP_083617902.1, WP_083618890.1, WP_083618891.1, WP_083618893.1, WP_083619902.1, WP_083616795.1, WP_083616797.1, WP_083622624.1, WP_083622626.1, WP_083620335.1, WP_083617867.1, WP_083621864.1, WP_083618055.1, WP_083622320.1, WP_083622327.1, WP_083622329.1, WP_083622634.1, WP_083622972.1, WP_083624093.1, WP_083617177.1, WP_083617179.1, WP_083617181.1, WP_083621124.1, WP_083625841.1, WP_083621311.1, WP_083618504.1, WP_083618577.1, WP_083621783.1, WP_083621295.1, WP_083622774.1, WP_083616791.1, WP_083622426.1, WP_083626978.1, WP_083618837.1